Secondary metabolism > terpenoids > carotenoid biosynthesis > carotenes > lycopene beta cyclase (LCY-b)
Oryza sativa Japonica Group, MapMan bin assignment (MapMan store resource 541)

Identifier: 9.1.6.1.6
Parent bin: Secondary metabolism > terpenoids > carotenoid biosynthesis > carotenes

Genes assigned to this bin (1):
- LOC4328572 (lycopene beta cyclase, chloroplastic)
